Pathway: Aminoacyl-tRNA biosynthesis - Chryseobacterium capnotolerans
KEGG pathway ccao00970
Organism: Chryseobacterium capnotolerans (Prokaryotes > Bacteria > Bacteroidota > Chryseobacterium)
Genes are placed on KEGG's reference pathway by orthology. The organism may not use every step.
Class: Genetic Information Processing > Translation

## Reactions
  L-Tyrosine => L-Tyrosyl-tRNA(Tyr). ATP + L-Tyrosine + tRNA(Tyr) <=> AMP + Diphosphate + L-Tyrosyl-tRNA(Tyr) (R02918, EC 6.1.1.1). Catalysed by tyrosyl-tRNA synthetase: H5J24_02910, H5J24_15850.
  L-Arginine => L-Arginyl-tRNA(Arg). ATP + L-Arginine + tRNA(Arg) <=> AMP + Diphosphate + L-Arginyl-tRNA(Arg) (R03646, EC 6.1.1.19). Catalysed by arginyl-tRNA synthetase: H5J24_01715.
  L-Asparagine => L-Asparaginyl-tRNA(Asn). ATP + L-Asparagine + tRNA(Asn) <=> AMP + Diphosphate + L-Asparaginyl-tRNA(Asn) (R03648, EC 6.1.1.22). Catalysed by asparaginyl-tRNA synthetase: asnS (H5J24_03075).
  L-Cysteine => L-Cysteinyl-tRNA(Cys). ATP + L-Cysteine + tRNA(Cys) <=> AMP + Diphosphate + L-Cysteinyl-tRNA(Cys) (R03650, EC 6.1.1.16). Catalysed by cysteinyl-tRNA synthetase: H5J24_19760.
  L-Glutamate => L-Glutamyl-tRNA(Gln). ATP + L-Glutamate + tRNA(Gln) <=> AMP + Diphosphate + L-Glutamyl-tRNA(Gln) (R03651, EC 6.1.1.24). Catalysed by nondiscriminating glutamyl-tRNA synthetase: gltX (H5J24_00390).
  L-Glutamine => Glutaminyl-tRNA. ATP + L-Glutamine + tRNA(Gln) <=> AMP + Diphosphate + Glutaminyl-tRNA (R03652, EC 6.1.1.18). Catalysed by glutaminyl-tRNA synthetase: H5J24_04460.
  Glycine => Glycyl-tRNA(Gly). ATP + Glycine + tRNA(Gly) <=> AMP + Diphosphate + Glycyl-tRNA(Gly) (R03654, EC 6.1.1.14). Catalysed by glycyl-tRNA synthetase: H5J24_21460.
  L-Histidine => L-Histidyl-tRNA(His). ATP + L-Histidine + tRNA(His) <=> AMP + Diphosphate + L-Histidyl-tRNA(His) (R03655, EC 6.1.1.21). Catalysed by histidyl-tRNA synthetase: H5J24_08160.
  L-Isoleucine => L-Isoleucyl-tRNA(Ile). ATP + L-Isoleucine + tRNA(Ile) <=> AMP + Diphosphate + L-Isoleucyl-tRNA(Ile) (R03656, EC 6.1.1.5). Catalysed by isoleucyl-tRNA synthetase: H5J24_24395.
  L-Leucine => L-Leucyl-tRNA. ATP + L-Leucine + tRNA(Leu) <=> AMP + Diphosphate + L-Leucyl-tRNA (R03657, EC 6.1.1.4). Catalysed by leucyl-tRNA synthetase: H5J24_00600.
  L-Methionine => L-Methionyl-tRNA. ATP + L-Methionine + tRNA(Met) <=> AMP + Diphosphate + L-Methionyl-tRNA (R03659, EC 6.1.1.10). Catalysed by methionyl-tRNA synthetase: metG (H5J24_13505).
  L-Methionyl-tRNA + 10-Formyltetrahydrofolate <=> Tetrahydrofolate + N-Formylmethionyl-tRNA (R03940, EC 2.1.2.9). Catalysed by methionyl-tRNA formyltransferase: H5J24_02330.
  L-Phenylalanine => L-Phenylalanyl-tRNA(Phe). ATP + L-Phenylalanine + tRNA(Phe) <=> AMP + Diphosphate + L-Phenylalanyl-tRNA(Phe) (R03660, EC 6.1.1.20). Catalysed by phenylalanyl-tRNA synthetase alpha chain: pheS (H5J24_17540).
  L-Threonine => L-Threonyl-tRNA(Thr). ATP + L-Threonine + tRNA(Thr) <=> AMP + Diphosphate + L-Threonyl-tRNA(Thr) (R03663, EC 6.1.1.3). Catalysed by threonyl-tRNA synthetase: thrS (H5J24_10135).
  L-Tryptophan => L-Tryptophanyl-tRNA(Trp). ATP + L-Tryptophan + tRNA(Trp) <=> AMP + Diphosphate + L-Tryptophanyl-tRNA(Trp) (R03664, EC 6.1.1.2). Catalysed by tryptophanyl-tRNA synthetase: trpS (H5J24_24355).
  L-Valine => L-Valyl-tRNA(Val). ATP + L-Valine + tRNA(Val) <=> AMP + Diphosphate + L-Valyl-tRNA(Val) (R03665, EC 6.1.1.9). Catalysed by valyl-tRNA synthetase: H5J24_03120.
  L-Aspartate => L-Aspartyl-tRNA(Asp). tRNA(Asp) + L-Aspartate + ATP <=> L-Aspartyl-tRNA(Asp) + Diphosphate + AMP (R05577, EC 6.1.1.12). Catalysed by aspartyl-tRNA synthetase: aspS (H5J24_00725).
  L-Glutamate => L-Glutamyl-tRNA(Glu). tRNA(Glu) + L-Glutamate + ATP <=> L-Glutamyl-tRNA(Glu) + Diphosphate + AMP (R05578, EC 6.1.1.17, 6.1.1.24). Catalysed by glutamyl-tRNA synthetase: gltX.

## Other genes on the map
  H5J24_00015: tRNA-Ala [K14218]
  H5J24_10410: tRNA-Ala [K14218]
  H5J24_16945: tRNA-Ala [K14218]
  H5J24_19090: tRNA-Ala [K14218]
  H5J24_19695: tRNA-Ala [K14218]
  H5J24_19720: tRNA-Ala [K14218]
  H5J24_19745: tRNA-Ala [K14218]
  H5J24_23605: tRNA-Ala [K14218]
  H5J24_06530: tRNA-Arg [K14219]
  H5J24_07330: tRNA-Arg [K14219]
  H5J24_10880: tRNA-Arg [K14219]
  H5J24_16775: tRNA-Arg [K14219]
  H5J24_16795: tRNA-Arg [K14219]
  H5J24_16805: tRNA-Arg [K14219]
  H5J24_18405: tRNA-Arg [K14219]
  H5J24_18385: tRNA-Asn [K14220]
  H5J24_23630: tRNA-Asn [K14220]
  H5J24_23635: tRNA-Asn [K14220]
  H5J24_15970: tRNA-Asp [K14221]
  H5J24_16465: tRNA-Asp [K14221]
  H5J24_16470: tRNA-Asp [K14221]
  H5J24_16475: tRNA-Asp [K14221]
  H5J24_16480: tRNA-Asp [K14221]
  H5J24_18400: tRNA-Asp [K14221]
  H5J24_02130: tRNA-Cys [K14222]
  H5J24_01790: tRNA-Gln [K14223]
  H5J24_02575: tRNA-Gln [K14223]
  H5J24_18360: tRNA-Gln [K14223]
  H5J24_18370: tRNA-Glu [K14224]
  H5J24_20445: tRNA-Glu [K14224]
  H5J24_20460: tRNA-Glu [K14224]
  H5J24_20465: tRNA-Glu [K14224]
  H5J24_20470: tRNA-Glu [K14224]
  H5J24_00925: tRNA-Gly [K14225]
  H5J24_00940: tRNA-Gly [K14225]
  H5J24_23060: tRNA-Gly [K14225]
  H5J24_00645: tRNA-His [K14226]
  H5J24_18420: tRNA-His [K14226]
  H5J24_00010: tRNA-Ile [K14227]
  H5J24_16950: tRNA-Ile [K14227]
  H5J24_18415: tRNA-Ile [K14227]
  H5J24_19095: tRNA-Ile [K14227]
  H5J24_19700: tRNA-Ile [K14227]
  H5J24_19725: tRNA-Ile [K14227]
  H5J24_19750: tRNA-Ile [K14227]
  H5J24_23600: tRNA-Ile [K14227]
  H5J24_15180: tRNA-Leu [K14228]
  H5J24_17915: tRNA-Leu [K14228]
  H5J24_18390: tRNA-Leu [K14228]
  H5J24_23055: tRNA-Leu [K14228]
  H5J24_23065: tRNA-Leu [K14228]
  H5J24_23070: tRNA-Leu [K14228]
  H5J24_23075: tRNA-Leu [K14228]
  H5J24_12575: tRNA-Lys [K14229]
  H5J24_12620: tRNA-Lys [K14229]
  H5J24_12625: tRNA-Lys [K14229]
  H5J24_12630: tRNA-Lys [K14229]
  H5J24_17910: tRNA-Lys [K14229]
  H5J24_17920: tRNA-Lys [K14229]
  H5J24_18410: tRNA-Lys [K14229]
  H5J24_07825: tRNA-Met [K14230]
  H5J24_07830: tRNA-Met [K14230]
  H5J24_07835: tRNA-Met [K14230]
  H5J24_07840: tRNA-Met [K14230]
  H5J24_07845: tRNA-Met [K14230]
  H5J24_07850: tRNA-Met [K14230]
  H5J24_18555: tRNA-Ile [K14230]
  H5J24_19225: tRNA-Met [K14230]
  H5J24_19230: tRNA-Met [K14230]
  H5J24_04400: tRNA-Phe [K14231]
  H5J24_04410: tRNA-Phe [K14231]
  H5J24_04420: tRNA-Phe [K14231]
  H5J24_18365: tRNA-Phe [K14231]
  H5J24_16770: tRNA-Pro [K14232]
  H5J24_16790: tRNA-Pro [K14232]
  H5J24_16800: tRNA-Pro [K14232]
  H5J24_18395: tRNA-Pro [K14232]
  H5J24_11920: tRNA-Ser [K14233]
  H5J24_11930: tRNA-Ser [K14233]
  H5J24_12755: tRNA-Ser [K14233]
  H5J24_16765: tRNA-Ser [K14233]
  H5J24_17750: tRNA-Ser [K14233]
  H5J24_00915: tRNA-Thr [K14234]
  H5J24_00930: tRNA-Thr [K14234]
  H5J24_00945: tRNA-Thr [K14234]
  H5J24_00985: tRNA-Trp [K14235]
  H5J24_18355: tRNA-Trp [K14235]
  H5J24_00920: tRNA-Tyr [K14236]
  H5J24_00935: tRNA-Tyr [K14236]
  H5J24_22500: tRNA-Val [K14237]
  H5J24_22505: tRNA-Val [K14237]
  H5J24_22510: tRNA-Val [K14237]
